Organism: Coprobacter secundus subsp. similis. Proteins placed by automatic annotation (unreviewed entries).

Sub-pathway: L-tryptophan from chorismate
Step 2 of 5: anthranilate phosphoribosyltransferase (EC 2.4.2.18). Genes: trpD (Cop2CBH44_25400, A0A7G1I3W3)
  N-(5-phospho-beta-D-ribosyl)anthranilate + diphosphate = 5-phospho-alpha-D-ribose 1-diphosphate + anthranilate [RHEA:11768]
Step 3 of 5: phosphoribosylanthranilate isomerase (EC 5.3.1.24). Genes: trpF (Cop2CBH44_25380, A0A7G1HWS5)
  N-(5-phospho-beta-D-ribosyl)anthranilate = 1-(2-carboxyphenylamino)-1-deoxy-D-ribulose 5-phosphate [RHEA:21540]
Step 4 of 5: indole-3-glycerol-phosphate synthase (EC 4.1.1.48). Genes: trpC (Cop2CBH44_25390, A0A7G1HWW2)
  1-(2-carboxyphenylamino)-1-deoxy-D-ribulose 5-phosphate + H(+) = (1S,2R)-1-C-(indol-3-yl)glycerol 3-phosphate + CO2 + H2O [RHEA:23476]
Step 5 of 5: tryptophan synthase (EC 4.2.1.20). Genes: trpB (Cop2CBH44_25430, A0A7G1HX63), trpB (Cop2CBH44_27960, A0A7G1HZI5), trpA (Cop2CBH44_25370, A0A7G1I099)
  (1S,2R)-1-C-(indol-3-yl)glycerol 3-phosphate + L-serine = D-glyceraldehyde 3-phosphate + L-tryptophan + H2O [RHEA:10532]

Pathway: L-tryptophan biosynthesis (amino-acid biosynthesis) in Coprobacter secundus subsp. similis.
